Phospholipid metabolism in Actinoplanes italicus

Class: Lipid metabolism. Proteins placed by automatic annotation (unreviewed entries).

Other members. Genes: CLV67_107123 (A0A2T0KD51), CLV67_106331 (A0A2T0KE36)
